Organism: Chlamydomonas reinhardtii
Source: MapMan bin assignment (MapMan 3, JGI v5.5)

Subgroup 1 (1):
CHLRE_07g334200v5

Metabolism (1):
CHLRE_03g158750v5

MapMan bin: protein > synthesis > initiation;DNA > synthesis/chromatin structure;RNA > processing > RNA helicase;RNA
Parent bin: protein > synthesis > initiation;DNA > synthesis/chromatin structure;RNA > processing
Child terms with annotated genes: protein > synthesis > initiation;DNA > synthesis/chromatin structure;RNA > processing > RNA helicase;RNA > processing (1); protein > synthesis > initiation;DNA > synthesis/chromatin structure;RNA > processing > RNA helicase;RNA > processing;hormone metabolism (1)
